AMP biosynthesis via de novo pathway in Nocardioides zeae

Class: Purine metabolism. Proteins placed by automatic annotation (unreviewed entries).

Sub-pathway: AMP from IMP
Step 1 of 2: adenylosuccinate synthase (EC 6.3.4.4). Genes: purA (G3T38_07175, A0A6P0HK86), purA (G3T38_20385, A0A6P0HRF8)
  IMP + L-aspartate + GTP = N(6)-(1,2-dicarboxyethyl)-AMP + GDP + phosphate + 2 H(+) [RHEA:15753]
Step 2 of 2: adenylosuccinate lyase (EC 4.3.2.2). Genes: G3T38_20360 (A0A6P0HPH5)
  (2S)-2-[5-amino-1-(5-phospho-beta-D-ribosyl)imidazole-4-carboxamido]succinate = 5-amino-1-(5-phospho-beta-D-ribosyl)imidazole-4-carboxamide + fumarate [RHEA:23920]
  N(6)-(1,2-dicarboxyethyl)-AMP = fumarate + AMP [RHEA:16853]
